Fatty acid biosynthesis in Alicycliphilus denitrificans K601

Class: Lipid metabolism. Proteins placed by automatic annotation (unreviewed entries).

Member: enoyl-[acyl-carrier-protein] reductase (NADH) (EC 1.3.1.9). Genes: Alide2_3038 (F4G6J4), Alide2_4415 (F4G8J5)
  a 2,3-saturated acyl-[ACP] + NAD(+) = a (2E)-enoyl-[ACP] + NADH + H(+) [RHEA:10240]
Member: beta-ketoacyl-[acyl-carrier-protein] synthase III (EC 2.3.1.180). Genes: fabH (Alide2_1261, F4GCY2)
  malonyl-[ACP] + acetyl-CoA + H(+) = 3-oxobutanoyl-[ACP] + CO2 + CoA [RHEA:12080]
Member: 3-hydroxyacyl-[acyl-carrier-protein] dehydratase (EC 4.2.1.59). Genes: Alide2_0586 (F4G5B0)
  a (3R)-hydroxyacyl-[ACP] = a (2E)-enoyl-[ACP] + H2O [RHEA:13097]
Member: 3-oxoacyl-[acyl-carrier-protein] reductase (EC 1.1.1.100). Genes: Alide2_1263 (F4GCY4)
  a (3R)-hydroxyacyl-[ACP] + NADP(+) = a 3-oxoacyl-[ACP] + NADPH + H(+) [RHEA:17397]
Member: beta-ketoacyl-[acyl-carrier-protein] synthase I (EC 2.3.1.41); beta-ketoacyl-[acyl-carrier-protein] synthase II (EC 2.3.1.179). Genes: Alide2_1265 (F4GCY6)
  a fatty acyl-[ACP] + malonyl-[ACP] + H(+) = a 3-oxoacyl-[ACP] + holo-[ACP] + CO2 [RHEA:22836]
  (9Z)-hexadecenoyl-[ACP] + malonyl-[ACP] + H(+) = 3-oxo-(11Z)-octadecenoyl-[ACP] + holo-[ACP] + CO2 [RHEA:55040]
Other members. Genes: acpP (Alide2_1264, F4GCY5), Alide2_3830 (F4GF51)
